Mitochondrial fatty acid beta-oxidation in Molossus molossus

Class: Lipid metabolism. Proteins placed by automatic annotation (unreviewed entries).

Member: medium-chain acyl-CoA dehydrogenase (EC 1.3.8.7). Genes: HJG59_000170 (A0A7J8F5G0)
  hexanoyl-CoA + oxidized [electron-transfer flavoprotein] + H(+) = (2E)-hexenoyl-CoA + reduced [electron-transfer flavoprotein] [RHEA:43464]
  tetradecanoyl-CoA + oxidized [electron-transfer flavoprotein] + H(+) = (2E)-tetradecenoyl-CoA + reduced [electron-transfer flavoprotein] [RHEA:47316]
  oxidized [electron-transfer flavoprotein] + hexadecanoyl-CoA + H(+) = (2E)-hexadecenoyl-CoA + reduced [electron-transfer flavoprotein] [RHEA:43448]
  dodecanoyl-CoA + oxidized [electron-transfer flavoprotein] + H(+) = (2E)-dodecenoyl-CoA + reduced [electron-transfer flavoprotein] [RHEA:47296]
  a medium-chain 2,3-saturated fatty acyl-CoA + oxidized [electron-transfer flavoprotein] + H(+) = a medium-chain (2E)-enoyl-CoA + reduced [electron-transfer flavoprotein] [RHEA:14477]
  pentanoyl-CoA + oxidized [electron-transfer flavoprotein] + H(+) = (2E)-pentenoyl-CoA + reduced [electron-transfer flavoprotein] [RHEA:43456]
  decanoyl-CoA + oxidized [electron-transfer flavoprotein] + H(+) = (2E)-decenoyl-CoA + reduced [electron-transfer flavoprotein] [RHEA:48176]
  octanoyl-CoA + oxidized [electron-transfer flavoprotein] + H(+) = (2E)-octenoyl-CoA + reduced [electron-transfer flavoprotein] [RHEA:48180]
Member: long-chain-acyl-CoA dehydrogenase (EC 1.3.8.8). Genes: HJG59_000169 (A0A7J8FPE1)
  hexanoyl-CoA + oxidized [electron-transfer flavoprotein] + H(+) = (2E)-hexenoyl-CoA + reduced [electron-transfer flavoprotein] [RHEA:43464]
  tetradecanoyl-CoA + oxidized [electron-transfer flavoprotein] + H(+) = (2E)-tetradecenoyl-CoA + reduced [electron-transfer flavoprotein] [RHEA:47316]
  oxidized [electron-transfer flavoprotein] + hexadecanoyl-CoA + H(+) = (2E)-hexadecenoyl-CoA + reduced [electron-transfer flavoprotein] [RHEA:43448]
  dodecanoyl-CoA + oxidized [electron-transfer flavoprotein] + H(+) = (2E)-dodecenoyl-CoA + reduced [electron-transfer flavoprotein] [RHEA:47296]
  decanoyl-CoA + oxidized [electron-transfer flavoprotein] + H(+) = (2E)-decenoyl-CoA + reduced [electron-transfer flavoprotein] [RHEA:48176]
  octanoyl-CoA + oxidized [electron-transfer flavoprotein] + H(+) = (2E)-octenoyl-CoA + reduced [electron-transfer flavoprotein] [RHEA:48180]
  oxidized [electron-transfer flavoprotein] + (9Z)-octadecenoyl-CoA + H(+) = (2E,9Z)-octadecadienoyl-CoA + reduced [electron-transfer flavoprotein] [RHEA:47300]
  octadecanoyl-CoA + oxidized [electron-transfer flavoprotein] + H(+) = (2E)-octadecenoyl-CoA + reduced [electron-transfer flavoprotein] [RHEA:47240]
  a long-chain 2,3-saturated fatty acyl-CoA + oxidized [electron-transfer flavoprotein] + H(+) = a long-chain (2E)-enoyl-CoA + reduced [electron-transfer flavoprotein] [RHEA:17721]
  eicosanoyl-CoA + oxidized [electron-transfer flavoprotein] + H(+) = (2E)-eicosenoyl-CoA + reduced [electron-transfer flavoprotein] [RHEA:47236]
  docosanoyl-CoA + oxidized [electron-transfer flavoprotein] + H(+) = (2E)-docosenoyl-CoA + reduced [electron-transfer flavoprotein] [RHEA:47228]
  (5Z)-tetradecenoyl-CoA + oxidized [electron-transfer flavoprotein] + H(+) = (2E,5Z)-tetradecadienoyl-CoA + reduced [electron-transfer flavoprotein] [RHEA:47448]
  tetracosanoyl-CoA + oxidized [electron-transfer flavoprotein] + H(+) = (2E)-tetracosenoyl-CoA + reduced [electron-transfer flavoprotein] [RHEA:47232]
